Organism: Gymnopilus dilepis. Proteins placed by automatic annotation (unreviewed entries).

Other members. Genes: CVT26_014154 (A0A409VUG5)

Pathway: protein lipoylation via exogenous pathway (protein modification) in Gymnopilus dilepis.
